Acetyl-CoA biosynthesis in Micromonospora inyonensis

Class: Metabolic intermediate biosynthesis. Proteins placed by automatic annotation (unreviewed entries).

Sub-pathway: acetyl-CoA from acetate
Step 1 of 2: acetate kinase (EC 2.7.2.1). Genes: ackA (GA0074694_0254, A0A1C6R8A1)
  acetate + ATP = acetyl phosphate + ADP [RHEA:11352]
Step 2 of 2: phosphate acetyltransferase (EC 2.3.1.8). Genes: GA0074694_0253 (A0A1C6R897)
  acetyl-CoA + phosphate = acetyl phosphate + CoA [RHEA:19521]
